# Lysine degradation - Sediminispirochaeta smaragdinae
KEGG pathway ssm00310
Organism: Sediminispirochaeta smaragdinae (Prokaryotes > Bacteria > Spirochaetota > Sediminispirochaeta)
The steps and any description are KEGG's general ones. This genome's genes are matched to them by orthology.
Class: Metabolism > Amino acid metabolism

[Reactions]
Enzyme N6-(dihydrolipoyl)lysine => Enzyme N6-(lipoyl)lysine. Enzyme N6-(dihydrolipoyl)lysine + NAD+ <=> Enzyme N6-(lipoyl)lysine + NADH + H+ (R07618, EC 1.8.1.4). Catalysed by dihydrolipoyl dehydrogenase: Spirs_0588.
L-Lysine <=> (3S)-3,6-Diaminohexanoate (R00461, EC 5.4.3.2). Catalysed by lysine 2,3-aminomutase: Spirs_0607, Spirs_3672, Spirs_3983.
4-Trimethylammoniobutanal => 4-Trimethylammoniobutanoate. 4-Trimethylammoniobutanal + NAD+ + H2O <=> 4-Trimethylammoniobutanoate + NADH + H+ (R03283, EC 1.2.1.3). Catalysed by aldehyde dehydrogenase (NAD+): Spirs_0789, Spirs_2638, Spirs_2741.
